Cytoskeleton > microtubular network > Dynein microtubule-based motor protein complex > intermediate chain
Ostreococcus lucimarinus, MapMan bin assignment (Mercator4 X4, Ensembl Plants 39)

Identifier: 20.1.4.2
Parent bin: Cytoskeleton > microtubular network > Dynein microtubule-based motor protein complex

Genes assigned to this bin (1):
- OSTLU_28823 (predicted protein)
